# amino acid metabolism > synthesis > aromatic aa > tyrosine > prephenate dehydrogenase;amino acid metabolism > synthesis > aromatic aa > tyrosine

Organism: Chlamydomonas reinhardtii
Source: MapMan bin assignment (MapMan 3, JGI v5.5)

amino acid metabolism > synthesis > aromatic aa > tyrosine > prephenate dehydrogenase;amino acid metabolism > synthesis > aromatic aa > tyrosine > arogenate dehydrogenase / prephenate dehydrogenase (1):
- CHLRE_06g278350v5 (uncharacterized protein)

Parent bin: amino acid metabolism > synthesis > aromatic aa > tyrosine > prephenate dehydrogenase;amino acid metabolism > synthesis > aromatic aa
Child terms with annotated genes: amino acid metabolism > synthesis > aromatic aa > tyrosine > prephenate dehydrogenase;amino acid metabolism > synthesis > aromatic aa > tyrosine > arogenate dehydrogenase / prephenate dehydrogenase (1)
